# RNA biosynthesis > transcriptional regulation > transcriptional repression > transcriptional repressor (NF-X1)

Organism: Avicennia marina
Source: MapMan bin assignment (PLAZA 5.0)

Genes assigned to this bin (2):
- MSTRG.11251
- MSTRG.27331

Identifier: 15.5.51.5
Parent bin: RNA biosynthesis > transcriptional regulation > transcriptional repression
